Organism: Geobacter metallireducens GS-15. Proteins placed by automatic annotation (unreviewed entries).

Sub-pathway: prephenate from chorismate
Step 1 of 1: chorismate mutase (EC 5.4.99.5); prephenate dehydratase (EC 4.2.1.51). Genes: pheA (Gmet_0862, Q39XC0)
  chorismate = prephenate [RHEA:13897]
  prephenate + H(+) = 3-phenylpyruvate + CO2 + H2O [RHEA:21648]

Pathway: prephenate biosynthesis (metabolic intermediate biosynthesis) in Geobacter metallireducens GS-15.
